Organism: Rattus norvegicus (translated from human by orthology)
Evidence: text mining, prediction, high-throughput screens or automatic expansion of pathway diagrams; not curated as such by hand

Text-mined or predicted regulation:
1. Esr1 induces transcription of [this gene product] [ExTRI, PAZAR, DoRothEA confidence D; PMID 16352595, 19435816]
2. A0A8I6APA0 induces transcription of [this gene product] [ExTRI, ReMap, DoRothEA confidence D; PMID 16352595]
3. Ddit3 induces transcription of [this gene product] [ExTRI; PMID 23514618]
4. Ncor2 induces transcription of [this gene product] [ExTRI; PMID 23690919]
5. Nr4a1 (Nuclear receptor subfamily 4 group A member 1) induces transcription of [this gene product] [ExTRI; PMID 16352595]
6. Transcription factors without a cited paper, each regulates transcription of [this gene product]: A0A0G2JXN7, Batf, Bcl11a, Ep300, Mef2a [ENCODE-distal]; A0A8I5ZMQ8, Zfp263 [ENCODE-proximal, PAZAR, DoRothEA confidence D]; A6JMJ5, A6KIC0, Kmt2a, Ncoa2, Ncoa3, Nfya, Nfyb, Tfap2a, Tgif2 [ReMap, DoRothEA confidence D]; E2f4, Egr1, Epas1, Ets1, Fos, Foxa1, Gata2, Gata3, Hnf4a, Mitf, Spi1, Tfap2c [PAZAR, DoRothEA confidence D]; Hbp1 [ARACNe-GTEx, ReMap, DoRothEA confidence C]; Myc [ENCODE-proximal]; Nr5a2 [JASPAR, ReMap, DoRothEA confidence C]

Target: Ppm1d
Identifier: B1WCA0